1-butanol autotrophic biosynthesis (engineered) in Fragilariopsis cylindrus
Subsystem of 16bestgem Fragilariopsis cylindrus, a genome-scale metabolic model of Fragilariopsis cylindrus. It holds 5 reactions and 47 genes.

reaction | equation | compartment | EC | gene rule | PMID
2PGADEHYDRAT-RXN: enolase | 2-phospho-D-glycerate <-> phosphoenolpyruvate + H2O | cytosol | - | (FRACYDRAFT_261136 and FRACYDRAFT_184892 and FRACYDRAFT_168155) or (FRACYDRAFT_168155) or (FRACYDRAFT_261136) or (FRACYDRAFT_186201) | -
PEPDEPHOS-RXN: pyruvate kinase | H+ + phosphoenolpyruvate + ADP -> pyruvate + ATP | cytosol | - | (FRACYDRAFT_206063 and FRACYDRAFT_274784) or (FRACYDRAFT_228971 and FRACYDRAFT_225883 and FRACYDRAFT_291567) or (FRACYDRAFT_229379) or (FRACYDRAFT_224993 and FRACYDRAFT_242838) or (FRACYDRAFT_268748 and FRACYDRAFT_182289) or (FRACYDRAFT_260072) or (FRACYDRAFT_224993 and FRACYDRAFT_242838 and FRACYDRAFT_260072) or (FRACYDRAFT_206063) or (FRACYDRAFT_274784) or (FRACYDRAFT_179801) | -
PYRUVDEH-RXN: pyruvate dehydrogenase | pyruvate + NAD+ + CoA -> acetyl-CoA + CO2 + NADH | cytosol | - | (FRACYDRAFT_170993) or (FRACYDRAFT_180836) or (FRACYDRAFT_187383) or (FRACYDRAFT_225175) | -
3PGAREARR-RXN: phosphoglycerate mutase | 2-phospho-D-glycerate <-> 3-phospho-D-glycerate | cytosol | - | (FRACYDRAFT_238967) or (FRACYDRAFT_188664) or (FRACYDRAFT_234747) or (FRACYDRAFT_243531 and FRACYDRAFT_239726 and FRACYDRAFT_257319) or (FRACYDRAFT_211179) or (FRACYDRAFT_185485) or (FRACYDRAFT_270917) or (FRACYDRAFT_252624) or (FRACYDRAFT_239726) or (FRACYDRAFT_182974 and FRACYDRAFT_163778) or (FRACYDRAFT_182978) or (FRACYDRAFT_239120) or (FRACYDRAFT_141786) or (FRACYDRAFT_250143) or (FRACYDRAFT_232604) or (FRACYDRAFT_211467) | -
PHOSGLYPHOS-RXN: phosphoglycerate kinase precursor | 3-phospho-D-glycerate + ATP <-> 3-phospho-D-glyceroyl phosphate + ADP | cytosol | - | (FRACYDRAFT_209933 and FRACYDRAFT_208673) or (FRACYDRAFT_210020) or (FRACYDRAFT_180590) or (FRACYDRAFT_261662) or (FRACYDRAFT_151939) or (FRACYDRAFT_209502) or (FRACYDRAFT_212175) or (FRACYDRAFT_173652) | -